Benzoate degradation in Carnobacterium sp. (strain 17-4)
Subsystem of Path2Models BMID000000140519, a genome-scale metabolic model of Carnobacterium sp. (strain 17-4). It holds 10 reactions and 15 genes.
The model assigns no subsystems; reactions are grouped by the KEGG pathway of their KEGG reaction, so a group may be only a fragment of its pathway. Arrows are two-way because the pipeline did not curate directions.

1. Acetyl-CoA:acetyl-CoA C-acetyltransferase, EC 2.3.1.16, 2.3.1.9
   CoA + acetoacetyl-CoA(4-) <-> 2 acetyl-CoA(4-)  (intracellular)
   Genes: CAR_c13410 or CAR_c21870

2. R05586, EC 2.3.1.-
   CoA + 3-oxopimeloyl-CoA(5-) <-> acetyl-CoA(4-) + glutaryl-CoA(5-)  (intracellular)
   Genes: CAR_c04940 or CAR_c23360

3. Succinyl-CoA:acetyl-CoA C-acyltransferase, EC 2.3.1.-, 2.3.1.16, 2.3.1.174
   CoA + 3-oxoadipyl-CoA(5-) <-> acetyl-CoA(4-) + succinyl-CoA(5-)  (intracellular)
   Genes: CAR_c16340

4. acetaldehyde:NAD+ oxidoreductase (CoA-acetylating), EC 1.2.1.10
   H(+) + NADH(2-) + acetyl-CoA(4-) <-> CoA + acetaldehyde + NAD(+)  (intracellular)
   Genes: CAR_c06980 or MetaCyc_GHHT_1921_MONOMER

5. (S)-3-Hydroxybutanoyl-CoA:NADP+ oxidoreductase, EC 1.1.1.157, 1.1.1.35
   H(+) + acetoacetyl-CoA(4-) + NADPH <-> (S)-3-hydroxybutanoyl-CoA(4-) + NADP(+)  (intracellular)
   Genes: CAR_c21850 or CAR_c16350

6. (S)-3-Hydroxybutanoyl-CoA hydro-lyase, EC 4.2.1.-, 4.2.1.116, 4.2.1.17, 4.2.1.55
   H2O + crotonoyl-CoA(4-) <-> (S)-3-hydroxybutanoyl-CoA(4-)  (intracellular)
   Genes: CAR_c21840 or MetaCyc_GHHT_2184_MONOMER

7. Catechol:oxygen 2,3-oxidoreductase (decyclizing), EC 1.13.11.2
   H(+) + 2-Hydroxymuconate semialdehyde <-> H(+) + catechol + dioxygen  (intracellular)
   Genes: MetaCyc_GHHT_1713_MONOMER

8. 2,3-dihydroxybenzenesulfonate 2,3-dioxygenase, EC 1.13.11.2
   H2O + 2,3-dihydroxybenzenesulfonate + dioxygen <-> 2 H(+) + (3E)-2-oxohex-3-enedioate + HSO(3)(-)  (intracellular)
   Genes: MetaCyc_GHHT_1713_MONOMER

9. R03966, EC 5.3.2.-, 5.3.2.6
   (3E)-2-oxohex-3-enedioate <-> (3E)-2-oxohex-3-enedioate  (intracellular)
   Genes: CAR_c02760

10. Glutaconyl-1-CoA carboxy-lyase, EC 1.3.8.6, 4.1.1.70
   H(+) + trans-glutaconyl-CoA <-> CO(2) + crotonoyl-CoA(4-)  (intracellular)
   Genes: MetaCyc_GHHT_1637_MONOMER or MetaCyc_GHHT_2189_MONOMER

Genes: CAR_c13410, CAR_c21870, CAR_c04940, CAR_c23360, CAR_c21850, CAR_c16350, CAR_c16340, CAR_c02760, CAR_c06980, MetaCyc_GHHT_1921_MONOMER, CAR_c21840, MetaCyc_GHHT_2184_MONOMER, MetaCyc_GHHT_1713_MONOMER, MetaCyc_GHHT_1637_MONOMER, MetaCyc_GHHT_2189_MONOMER